PCF11
Organism: Homo sapiens
Evidence: text mining, prediction, high-throughput screens or automatic expansion of pathway diagrams; not curated as such by hand
Identifier: O94913
Protein name: Pre-mRNA cleavage complex 2 protein Pcf11

Text-mined or predicted regulation:
HIF1A (Hypoxia-inducible factor 1-alpha) regulates transcription of PCF11 [HTRIdb, PAZAR, DoRothEA confidence D; PMID 19828020]
Transcription factors without a cited paper, each regulates transcription of PCF11: CEBPA, ETS1, FOS, FOXA1, GATA3, MITF, SOX2, SPI1 [PAZAR, DoRothEA confidence D]; CEBPB, RFX5, TAF1 [ENCODE-proximal]; CEBPZ, IRF2, PAX6, ZHX2, ZNF740 [ReMap, DoRothEA confidence D]; MYC [RegNetwork, TRED, DoRothEA confidence D]